folate polyglutamylation II

Organism: Zea mays Oh7B
Source: MaizeGDB_E2P2_Oh7B E2P2 pathway table (computationally predicted pathway/genome database)

Reaction steps:
1. a tetrahydrofolate + n-1 H2O => 5,6,7,8-tetrahydrofolate + n-1 L-glutamate (EC 3.4.19.9; RXN-3741)
   enzyme: folate gamma-glutamyl hydrolase, encoded by Zm00038ab017310, Zm00038ab361380
   follows step 2
2. a folylpolyglutamate(n) + L-glutamate + ATP => a folylpolyglutamate(n) + phosphate + ADP (EC 6.3.2.17; RXN-3742)
   enzyme: tetrahydrofolate synthase, encoded by Zm00038ab045710, Zm00038ab115270, Zm00038ab138050, Zm00038ab322640, Zm00038ab420990, Zm00038ab442070

Genes (8): Zm00038ab017310, Zm00038ab361380, Zm00038ab045710, Zm00038ab115270, Zm00038ab138050, Zm00038ab322640, Zm00038ab420990, Zm00038ab442070

Identifier: PWY-2161B-PMN
Pathway class: Folate Biosynthesis
Linked pathways: tetrahydrofolate biosynthesis II

Summary (from the reference record of this pathway):
General background: Folates represent key compounds involved in one-carbon metabolism including the biosynthesis of methionine, purines, thymidylate and panthotenate [PMID 11337394]. In general, tetrahydrofolates have a γ-linked polyglutamyl tail with up to seven residues linked to the first glutamate which are subject to ongoing synthesis and turnover [PMID 11960743]. The polyglutamyl tail has been discussed as critical pre-condition for enzyme activity; whereas in contrast to that most carriers prefer monoglutamates [PMID 11310973] About the pathway: There are two enzymes involved in this pathway, the folylpolyglutamate synthase that catalyzes the conversion of folates to polyglutamates and the γ-glutamyl hydrolase (also referred to as pteroyl-γ-glutamyl hydrolase that catalyzes the opposite reaction. Both folypolylglutamate synthase and γ-glutamyl hydrolase exist in Arabidopsis as small gene families. Three cDNA's encoded for folylpolyglutamate synthetase activity (FPGS) but did not exhibit any dihydrofolate synthetase activity (DHFS). The FPGS in generating the polyglutamylated isoforms prevent the transport of unconjugated tetrahydrofolates and process their cell-compartment-dependent biosynthesis [PMID 11752472]. The γ-glutamyl hydrolase has been shown to exist in Arabidopsis in a small family of genes that are tandemly arranged on chromosome 1. Two out of those three genes encoding for the hydrolase have been recombinant expressed and partially characterized in E. coli. They differ in terms of their cleavage pattern indicating that they may complement each other in hydrolyzing the polyglutamyl tail in vivo [PMID 15961386]. It is also interesting to notice the finding that folate deglutamylation may occur extracellularly in plants although the physiological meaning remains to be determined [PMID 8912628].
